One subsystem of EMBL GEMs Acetobacter orientalis 21F 2, a genome-scale metabolic model of Acetobacter orientalis 21F 2: 4 reactions and 1 gene.
The model file names no subsystems; reactions are grouped by the subsystem or pathway that their identifiers have in BiGG, VMH, KEGG or MetaCyc, so a group may be only a fragment of its pathway.

- H2O + 2-Hydroxyhepta-2-4-dienedioate -> 4-Hydroxy-2-ketopimelate in the cytosol. 2hh24dd hydratase, no gene assigned.
- 4-Hydroxy-2-ketopimelate -> Pyruvate + Succinic semialdehyde in the cytosol. 4h2kpi Lyase (EC 4.1.2.52), no gene assigned.
- FADH2 + O2 + 4-Hydroxyphenylacetate -> FAD + H2O + 3-4-Dihydroxyphenylacetate in the cytosol. 4 hydroxyphenylacetate 3 monooxygenase FADH2 (EC 1.14.14.9), no gene assigned.
- O2 + 3-4-Dihydroxyphenylacetate -> H+ + 2-Hydroxy-5-carboxymethylmuconate-Semialdehyde in the cytosol. 3 4 dihydroxyphenylacetate 2 3 dioxygenase (EC 1.13.11.15), encoded by ACZKOO_RS09090 [WP_048840004_1].

Subsystem: 4 hydroxyphenylacetate catabolism